Glycine, serine and threonine metabolism in Aggregatibacter kilianii
Subsystem of 2025884.3 (emmamglass/ProbioticsAndWomensHealth), a genome-scale metabolic model of Aggregatibacter kilianii. It holds 21 reactions and 26 genes.
The model file names no subsystems; reactions are grouped by the subsystem or pathway that their identifiers have in BiGG, VMH, KEGG or MetaCyc, so a group may be only a fragment of its pathway.
Identifiers like btt:HD73_2207 are KEGG genes, often of other species, which seem to stand in for this genome's matching genes.

1. L-O-Phosphoserine phosphohydrolase (rxn30983_c), EC 3.1.3.3
   phosphoserine + H2O → L-Serine + Phosphate  (cytosol)
   Genes: btt:HD73_2207 or aap:NT05HA_2341

2. Cdp-Diacylglycerol:L-Serine 3-Phosphatidyltransferase (rxn06044_c), EC 2.7.8.8
   CDP-diacylglycerol + L-Serine ⇌ CMP + ps_BS + H+  (cytosol)
   Genes: aap:NT05HA_1719

3. Tryptophan Synthase (rxn33994_c), EC 4.2.1.20
   L-Serine + Indoleglycerol phosphate ⇌ H2O + L-Tryptophan + Glyceraldehyde3-phosphate  (cytosol)
   Genes: aap:NT05HA_0825 or aap:NT05HA_0826

4. 5,10-Methylenetetrahydrofolate:glycine hydroxymethyltransferase (rxn38130_c), EC 2.1.2.1
   L-Serine + Tetrahydrofolate ⇌ H2O + Glycine + 5-10-Methylenetetrahydrofolate  (cytosol)
   Genes: rgl:CS053_14505 or aap:NT05HA_1325

5. S-Aminomethyldihydrolipoylprotein:(6S)-Tetrahydrofolate Aminomethyltransferase (Ammonia-Forming) (rxn06600_c), EC 2.1.2.10
   S-Aminomethyldihydrolipoylprotein + Tetrahydrofolate ⇌ 5-10-Methylenetetrahydrofolate + Dihydrolipolprotein + NH3  (cytosol)
   Genes: age:AA314_08926

6. dihydrolipoylprotein:NAD+ oxidoreductase (rxn30386_c), EC 1.8.1.4
   NAD + Dihydrolipolprotein ⇌ Lipoylprotein + NADH + H+  (cytosol)
   Genes: aaz:ADJ80_07520

7. L-Serine Ammonia-Lyase (rxn32961_c), EC 4.2.1.13, 4.3.1.17, 4.3.1.19
   L-Serine → NH3 + Pyruvate  (cytosol)
   Genes: aap:NT05HA_1735 or aaz:ADJ80_04525

8. ATP:L-homoserine O-phosphotransferase (rxn38153_c), EC 2.7.1.39
   L-Homoserine + ATP → O-Phospho-L-homoserine + ADP + H+  (cytosol)
   Genes: aap:NT05HA_0141 or eex:EZJ17_08315

9. O-Phospho-L-homoserine phospho-lyase (adding water) (rxn31088_c), EC 4.2.3.1, 4.2.99.2
   H2O + O-Phospho-L-homoserine → Phosphate + L-Threonine  (cytosol)
   Genes: aseg:NCTC10977_00914

10. L-serine dehydratase (rxn30143_c), EC 4.3.1.19
   L-Threonine → NH3 + 2-Oxobutyrate  (cytosol)
   Genes: aap:NT05HA_1735

11. Homoserine Dehydrogenase (rxn27933_c), EC 1.1.1.3
   NAD + L-Homoserine ⇌ NADH + H+ + L-Aspartate4-semialdehyde  (cytosol)
   Genes: aaz:ADJ80_05235

12. Aspartate-Semialdehyde Dehydrogenase (rxn33374_c), EC 1.2.1.11
   4-Phospho-L-aspartate + NADPH + H+ ⇌ L-Aspartate4-semialdehyde + NADP + Phosphate  (cytosol)
   Genes: vpk:M636_10960 or aaz:ADJ80_01215 or kci:CKCE_0405

13. Homoserine Dehydrogenase (rxn27932_c), EC 1.1.1.3
   NADP + L-Homoserine ⇌ NADPH + H+ + L-Aspartate4-semialdehyde  (cytosol)
   Genes: aaz:ADJ80_05235

14. L-2,4-diaminobutyrate:2-oxoglutarate 4-aminotransferase (rxn04786_c), EC 2.6.1.-, 2.6.1.76
   L-Glutamate + L-Aspartate4-semialdehyde ⇌ L-2,4-Diaminobutyrate + 2-Oxoglutarate  (cytosol)
   Genes: aeu:ACEE_07715

15. 3Php Transaminase (rxn20630_c), EC 2.6.1.52
   2-Oxoglutarate + phosphoserine ⇌ 3-Phosphonooxypyruvate + L-Glutamate  (cytosol)
   Genes: aap:NT05HA_1254

16. Phosphoglycerate Dehydrogenase (rxn31801_c), EC 1.1.1.95
   NAD + 3-Phosphoglycerate ⇌ NADH + H+ + 3-Phosphonooxypyruvate  (cytosol)
   Genes: aaz:ADJ80_04440

17. L-2,4-diaminobutanoate carboxy-lyase (rxn07465_c), EC 4.1.1.86
   H+ + L-2,4-Diaminobutyrate → 1,3-Propanediamine + CO2  (cytosol)
   Genes: hsm:HSM_1405

18. Aspartate Kinase (rxn27724_c), EC 2.7.2.4
   L-Aspartate + ATP ⇌ ADP + 4-Phospho-L-aspartate  (cytosol)
   Genes: aaz:ADJ80_05235 or aap:NT05HA_1404

19. D-Glycerate Dehydrogenase (rxn27943_c), EC 1.1.1.26, 1.1.1.29, 1.1.1.81
   Glycerate + NAD ⇌ Hydroxypyruvate + NADH + H+  (cytosol)
   Genes: aap:NT05HA_0663

20. R09800 (rxn16641_c), EC 3.5.4.44
   Ectoine + H2O ⇌ (2S)-2-acetamido-4-aminobutanoate  (cytosol)
   Genes: bco:Bcell_3360

21. Creatine amidinohydrolase (rxn01142_c), EC 3.5.3.3
   Creatine + H2O → Urea + Sarcosine  (cytosol)
   Genes: malg:MALG_03308

Genes: btt:HD73_2207, aap:NT05HA_2341, vpk:M636_10960, aaz:ADJ80_01215, kci:CKCE_0405, age:AA314_08926, aap:NT05HA_0141, eex:EZJ17_08315, aap:NT05HA_1719, aap:NT05HA_1254, aaz:ADJ80_05235, aap:NT05HA_1404, aap:NT05HA_0825, aap:NT05HA_0826, rgl:CS053_14505, aap:NT05HA_1325, aaz:ADJ80_04440, aap:NT05HA_1735, aaz:ADJ80_04525, aap:NT05HA_0663, aeu:ACEE_07715, hsm:HSM_1405, bco:Bcell_3360, malg:MALG_03308, aaz:ADJ80_07520, aseg:NCTC10977_00914